Organism: Secale cereale
Source: MapMan bin assignment (PLAZA 5.0)

Genes assigned to this bin (1):
- GWHGASIY010381

MapMan bin: External stimuli response > pathogen > effector-triggered immunity (ETI) network > co-regulatory protein (RAR1)
Identifier: 26.9.2.5
Parent bin: External stimuli response > pathogen > effector-triggered immunity (ETI) network
